Cysteine and methionine metabolism in Capnocytophaga bilenii
Subsystem of 2819369.3 (emmamglass/ProbioticsAndWomensHealth), a genome-scale metabolic model of Capnocytophaga bilenii. It holds 22 reactions and 21 genes.
The model file names no subsystems; reactions are grouped by the subsystem or pathway that their identifiers have in BiGG, VMH, KEGG or MetaCyc, so a group may be only a fragment of its pathway.
Gene identifiers with a prefix, such as clk:CGC53_10105, appear to be sequence matches in KEGG and can belong to other species.

reaction | equation | compartment | EC | gene rule | PMID
L-Serine hydro-lyase (deaminating) | L-Serine <-> Dehydroalanine + H2O | cytosol | 4.3.1.17 | clk:CGC53_10105 | -
L-Cystine L-Cysteine-Lyase (Deaminating) | L-Cystine + H2O <-> Thiocysteine + NH3 + Pyruvate | cytosol | 4.4.1.1, 4.4.1.8 | clk:CGC53_01030 or cspu:CGC55_02875 | -
Beta-cystathionase | (2R)-2-azaniumyl-4-{[(2R)-2-azaniumyl-2-carboxylatoethyl]sulfanyl}butanoate + H2O -> NH3 + Pyruvate + Homocysteine | cytosol | 4.4.1.8 | clk:CGC53_01030 or cspu:CGC55_02875 | -
5-Methyltetrahydrofolate:L-homocysteine S-methyltransferase | Homocysteine + 5-Methyltetrahydrofolate <-> L-Methionine + Tetrahydrofolate | cytosol | 2.1.1.13 | daa:AKL17_2636 | -
Methionine Adenosyltransferase | L-Methionine + H2O + ATP -> S-Adenosyl-L-methionine + Phosphate + PPi + H+ | cytosol | 2.5.1.6 | capf:FOC45_07600 | -
DNA (cytosine-5-)-methyltransferase | DNA cytosine + S-Adenosyl-L-methionine <-> DNA 5-methylcytosine + S-Adenosyl-homocysteine + H+ | cytosol | 2.1.1.37 | fpy:FPG101_03045 or gle:CJD39_08640 or dsw:QR90_05065 | -
S-Adenosyl-L-homocysteine homocysteinylribohydrolase | H2O + S-Adenosyl-homocysteine <-> S-Ribosylhomocysteine + Adenine | cytosol | 3.2.2.9 | clk:CGC53_01950 | -
5'-methylthioadenosine nucleosidase | 5-Methylthioadenosine + H2O <-> 5-Methylthio-D-ribose + Adenine | cytosol | 3.2.2.16, 3.2.2.9 | clk:CGC53_01950 | -
S-(5-deoxy-D-ribos-5-yl)-L-homocysteine homocysteine-lyase[(4S)-4,5-dihydroxypentan-2,3-dione-forming] | S-Ribosylhomocysteine -> N-(3-Oxododecanoyl)homoserine lactone + Homocysteine | cytosol | 4.4.1.21 | coc:Coch_1216 | -
5-Methyltetrahydropteroyltriglutamate---Homocysteine S-Methyltransferase | Homocysteine + 5-Methyltetrahydropteroyltri-L-glutamate -> L-Methionine + Tetrahydropteroyltri-L-glutamate | cytosol | 2.1.1.14 | capf:FOC45_02130 | -
2-keto-4-methylthiobutyrate transamination | 4-methylthio 2-oxobutyrate + L-Glutamate <-> 2-Oxoglutarate + L-Methionine | cytosol | 2.6.1.5, 2.6.1.57 | mdv:C5Q96_00430 | -
L-Cysteate:2-oxoglutarate aminotransferase | L-Cysteate + 2-Oxoglutarate <-> 3-Sulfopyruvate + L-Glutamate | cytosol | 2.6.1.1 | capf:FOC45_08255 or coc:Coch_2047 | -
3-Sulfino-L-Alanine:2-Oxoglutarate Aminotransferase | 3-Sulfinoalanine + 2-Oxoglutarate <-> 3-Sulfinopyruvate + L-Glutamate | cytosol | 2.6.1.1 | capf:FOC45_08255 or coc:Coch_2047 | -
CGT | Mercaptopyruvate + L-Glutamate <-> 2-Oxoglutarate + L-Cysteine | cytosol | 2.6.1.1, 2.6.1.3 | capf:FOC45_08255 or coc:Coch_2047 | -
L-Cysteine Hydrogen-Sulfide-Lyase (Deaminating; Pyruvate-Forming) | H2O + L-Cysteine -> NH3 + Pyruvate + H+ + H2S | cytosol | 4.1.99.1, 4.4.1.1, 4.4.1.28 | clk:CGC53_01030 or cspu:CGC55_02875 | -
Cysteine Synthase | H2S + O-Acetyl-L-serine -> Acetate + L-Cysteine | cytosol | 2.5.1.47, 2.5.1.65 | pfla:Pflav_073950 or capn:CBG49_10945 | -
(R)-2-hydroxyacid:NAD+ oxidoreductase | (2R)-3-Sulfolactate + NAD <-> NADH + H+ + 3-Sulfopyruvate | cytosol | 1.1.1.272, 1.1.1.337 | clk:CGC53_02230 | -
Homoserine O-Succinyltransferase | Succinyl-CoA + L-Homoserine -> O-Succinyl-L-homoserine + CoA | cytosol | 2.3.1.46 | coc:Coch_0409 or meye:TL18_05865 | -
Acetyl-CoA:L-homoserine O-acetyltransferase | Acetyl-CoA + L-Homoserine -> O-Acetyl-L-homoserine + CoA | cytosol | 2.3.1.31 | coc:Coch_0409 or meye:TL18_05865 | -
Serine Acetyltransferase | Acetyl-CoA + L-Serine <-> CoA + O-Acetyl-L-serine | cytosol | 2.3.1.30 | cspu:CGC55_02365 | -
Putrescine Aminopropyltransferase | S-Adenosylmethioninamine + Putrescine <-> Spermidine + H+ + 5-Methylthioadenosine | cytosol | 2.5.1.16 | cgh:CGC50_04625 | -
S-Adenosylmethioninamine:Spermidine 3-Aminopropyltransferase | Spermine + H+ + 5-Methylthioadenosine <-> Spermidine + S-Adenosylmethioninamine | cytosol | 2.5.1.16, 2.5.1.22 | cgh:CGC50_04625 | -